Pathway: Biosynthesis of various plant secondary metabolites - Aquabacterium olei
KEGG pathway aon00999
Organism: Aquabacterium olei (Prokaryotes > Bacteria > Betaproteobacteria > Aquabacterium)
The steps and any description are KEGG's general ones. This genome's genes are matched to them by orthology.
Class: Metabolism > Biosynthesis of other secondary metabolites

Reactions
- L-Methionine => S-Adenosyl-L-methionine. Orthophosphate + Diphosphate + S-Adenosyl-L-methionine <=> ATP + L-Methionine + H2O (R00177, EC 2.5.1.6). Catalysed by S-adenosylmethionine synthetase: DEH84_17150.
- 3-Dehydroshikimate => 3,5-Dehydroshikimate. 3-Dehydroshikimate + NADP+ <=> 3,5-Dehydroshikimate + NADPH + H+ (R12885, EC 1.1.1.25). Catalysed by shikimate dehydrogenase: DEH84_15335.
